Pathway: Amino sugar and nucleotide sugar metabolism - Pseudomonas amygdali
KEGG pathway pamg00520
Organism: Pseudomonas amygdali (Prokaryotes > Bacteria > other Gammaproteobacteria > Pseudomonas)
Projected from a reference pathway through KEGG orthologs, so not all of it need apply to this organism.
Class: Metabolism > Glycan biosynthesis and metabolism

UDP-MurNAc biosynthesis, Fru-6P => UDP-MurNAc (module M00995, complete in this genome)
1. D-Fructose 6-phosphate => D-Glucosamine 6-phosphate. L-Glutamine + D-Fructose 6-phosphate <=> L-Glutamate + D-Glucosamine 6-phosphate (R00768, EC 2.6.1.16). Catalysed by glutamine---fructose-6-phosphate transaminase (isomerizing): glmS (BKM19_029685).
2. D-Glucosamine 6-phosphate <=> alpha-D-Glucosamine 1-phosphate. alpha-D-Glucosamine 1-phosphate <=> D-Glucosamine 6-phosphate (R02060, EC 5.4.2.10). Catalysed by phosphoglucosamine mutase: BKM19_024650.
3. alpha-D-Glucosamine 1-phosphate => N-Acetyl-alpha-D-glucosamine 1-phosphate. Acetyl-CoA + alpha-D-Glucosamine 1-phosphate <=> CoA + N-Acetyl-alpha-D-glucosamine 1-phosphate (R05332, EC 2.3.1.157). Catalysed by bifunctional UDP-N-acetylglucosamine pyrophosphorylase / glucosamine-1-phosphate N-acetyltransferase: glmU (BKM19_029695).
4. N-Acetyl-alpha-D-glucosamine 1-phosphate => UDP-N-acetyl-alpha-D-glucosamine. UTP + N-Acetyl-alpha-D-glucosamine 1-phosphate <=> Diphosphate + UDP-N-acetyl-alpha-D-glucosamine (R00416, EC 2.7.7.23). Catalysed by bifunctional UDP-N-acetylglucosamine pyrophosphorylase / glucosamine-1-phosphate N-acetyltransferase: glmU.
5. UDP-N-acetyl-alpha-D-glucosamine => UDP-N-acetyl-3-(1-carboxyvinyl)-D-glucosamine. Phosphoenolpyruvate + UDP-N-acetyl-alpha-D-glucosamine <=> UDP-N-acetyl-3-(1-carboxyvinyl)-D-glucosamine + Orthophosphate (R00660, EC 2.5.1.7). Catalysed by UDP-N-acetylglucosamine 1-carboxyvinyltransferase: murA (BKM19_024345).
6. UDP-N-acetyl-3-(1-carboxyvinyl)-D-glucosamine => UDP-N-acetylmuramate. UDP-N-acetylmuramate + NAD+ <=> UDP-N-acetyl-3-(1-carboxyvinyl)-D-glucosamine + NADH + H+ (R03191, EC 1.3.1.98). Catalysed by UDP-N-acetylmuramate dehydrogenase: BKM19_010670. Alternatively: UDP-N-acetylmuramate + NADP+ <=> UDP-N-acetyl-3-(1-carboxyvinyl)-D-glucosamine + NADPH + H+ (R03192, EC 1.3.1.98). Catalysed by UDP-N-acetylmuramate dehydrogenase: BKM19_010670.

UDP-MurNAc biosynthesis, anhMurNAc => UDP-MurNAc (module M00996, complete in this genome)
1. 1,6-Anhydro-N-acetyl-beta-muramate => N-Acetylmuramic acid 6-phosphate. ATP + 1,6-Anhydro-N-acetyl-beta-muramate + H2O <=> ADP + N-Acetylmuramic acid 6-phosphate (R12755, EC 2.7.1.170). Catalysed by anhydro-N-acetylmuramic acid kinase: BKM19_026620.
2. N-Acetylmuramic acid 6-phosphate => N-Acetylmuramate. N-Acetylmuramic acid 6-phosphate + H2O <=> N-Acetylmuramate + Orthophosphate (R11785, EC 3.1.3.105). Catalysed by N-acetyl-D-muramate 6-phosphate phosphatase: mupP (BKM19_021790).
3. N-Acetylmuramate => N-Acetylmuramic acid alpha-1-phosphate. N-Acetylmuramate + ATP <=> N-Acetylmuramic acid alpha-1-phosphate + ADP (R11024, EC 2.7.1.221). Catalysed by N-acetylmuramate 1-kinase: BKM19_026905.
4. N-Acetylmuramic acid alpha-1-phosphate => UDP-N-acetylmuramate. N-Acetylmuramic acid alpha-1-phosphate + UTP <=> UDP-N-acetylmuramate + Diphosphate (R11025, EC 2.7.7.99). Catalysed by N-acetyl-alpha-D-muramate 1-phosphate uridylyltransferase: BKM19_026900.

UDP-Glc biosynthesis, Glc => UDP-Glc (module M00549, complete in this genome)
1. alpha-D-Glucose => alpha-D-Glucose 6-phosphate. ATP + alpha-D-Glucose <=> ADP + alpha-D-Glucose 6-phosphate (R01786, EC 2.7.1.2). Catalysed by glucokinase: BKM19_008405.
2. alpha-D-Glucose 6-phosphate <=> D-Glucose 1-phosphate. D-Glucose 1-phosphate <=> alpha-D-Glucose 6-phosphate (R00959, EC 5.4.2.2). Catalysed by phosphoglucomutase: BKM19_017355; phosphomannomutase / phosphoglucomutase: BKM19_002585.
3. D-Glucose 1-phosphate <=> UDP-glucose. UTP + D-Glucose 1-phosphate <=> Diphosphate + UDP-glucose (R00289, EC 2.7.7.9). Catalysed by UTP--glucose-1-phosphate uridylyltransferase: galU (BKM19_017525).

GDP-Man biosynthesis, Fru-6P => GDP-Man (module M01000, complete in this genome)
1. D-Fructose 6-phosphate <=> D-Mannose 6-phosphate. D-Mannose 6-phosphate <=> D-Fructose 6-phosphate (R00772, EC 5.3.1.8). Catalysed by mannose-1-phosphate guanylyltransferase / mannose-6-phosphate isomerase: BKM19_008030, BKM19_019330.
2. D-Mannose 6-phosphate <=> D-Mannose 1-phosphate (R01818, EC 5.4.2.8). Catalysed by phosphomannomutase / phosphoglucomutase: BKM19_002585.
3. D-Mannose 1-phosphate <=> GDP-mannose. GTP + D-Mannose 1-phosphate <=> Diphosphate + GDP-mannose (R00885, EC 2.7.7.13). Catalysed by mannose-1-phosphate guanylyltransferase: BKM19_007385; mannose-1-phosphate guanylyltransferase / mannose-6-phosphate isomerase: BKM19_008030, BKM19_019330.

UDP-Galf biosynthesis, UDP-Glc => UDP-Galf (module M01004, complete in this genome)
1. UDP-glucose <=> UDP-alpha-D-galactose (R00291, EC 5.1.3.2). Catalysed by UDP-glucose 4-epimerase: BKM19_026190, galE (BKM19_016215).
2. UDP-alpha-D-galactose <=> UDP-alpha-D-galactofuranose (R00505, EC 5.4.99.9). Catalysed by UDP-galactopyranose mutase: glf (BKM19_016205).

Further reactions
- UDP-glucose => UDP-glucuronate. UDP-glucose + H2O + 2 NAD+ <=> UDP-glucuronate + 2 NADH + 2 H+ (R00286, EC 1.1.1.22). Catalysed by UDPglucose 6-dehydrogenase: BKM19_029525.
- UDP-N-acetyl-alpha-D-glucosamine <=> UDP-N-acetyl-D-mannosamine (R00420, EC 5.1.3.14). Catalysed by UDP-N-acetylglucosamine 2-epimerase (non-hydrolysing): BKM19_007875.
- Chitin => N-Acetyl-D-glucosamine. Chitin + H2O <=> N-Acetyl-D-glucosamine + Chitin (R01206, EC 3.2.1.14). Catalysed by chitinase: BKM19_027680.
- N-Acetyl-D-glucosamine => N-Acetyl-alpha-D-glucosamine 1-phosphate. N-Acetyl-D-glucosamine + ATP <=> N-Acetyl-alpha-D-glucosamine 1-phosphate + ADP (R08968, EC 2.7.1.162, 2.7.1.-). Catalysed by N-acetylmuramate 1-kinase: BKM19_026905.
- Chitin => Chitobiose. Chitin + H2O <=> Chitobiose + Chitin (R02334, EC 3.2.1.14). Catalysed by chitinase: BKM19_027680.
- Chitobiose => N-Acetyl-D-glucosamine. Chitobiose + H2O <=> 2 N-Acetyl-D-glucosamine (R00022, EC 3.2.1.52). Catalysed by beta-N-acetylhexosaminidase: BKM19_019210.
- alpha-D-Glucose 6-phosphate <=> beta-D-Fructose 6-phosphate (R02740, EC 5.3.1.9). Catalysed by glucose-6-phosphate isomerase: BKM19_006650.
- alpha-D-Glucose 6-phosphate <=> D-Fructose 6-phosphate (R13199, EC 5.3.1.9). Catalysed by glucose-6-phosphate isomerase: BKM19_006650.
- D-Glucose 1-phosphate <=> CDP-glucose. CTP + D-Glucose 1-phosphate <=> Diphosphate + CDP-glucose (R00956, EC 2.7.7.33). Catalysed by glucose-1-phosphate cytidylyltransferase: rfbF (BKM19_007340).
- UDP-L-arabinose <=> UDP-L-arabinofuranose (R09009, EC 5.4.99.9). Catalysed by UDP-galactopyranose mutase: glf.
- GDP-mannose => GDP-D-mannuronate. GDP-mannose + H2O + 2 NAD+ <=> GDP-D-mannuronate + 2 NADH + 2 H+ (R00880, EC 1.1.1.132). Catalysed by GDP-mannose 6-dehydrogenase: BKM19_008085.

Other genes on the map
- gmd (BKM19_007300): GDP-mannose 4,6-dehydratase [K01711; EC 4.2.1.47]
- BKM19_007295: GDP-mannose 4,6 dehydratase [K22252; EC 1.1.1.135]
- rfbG (BKM19_007325): CDP-glucose 4,6-dehydratase [K01709; EC 4.2.1.45]
- BKM19_003035: CDP-6-deoxy-delta-3,4-glucoseen reductase [K00523; EC 1.17.1.1]

Modules complete in this genome
- UDP-Glc biosynthesis, Glc => UDP-Glc (M00549)
- UDP-GlcNAc biosynthesis, prokaryotes, Fru-6P => UDP-GlcNAc (M00909)
- UDP-MurNAc biosynthesis, Fru-6P => UDP-MurNAc (M00995)
- UDP-MurNAc biosynthesis, anhMurNAc => UDP-MurNAc (M00996)
- UDP-Galf biosynthesis, UDP-Glc => UDP-Galf (M01004)
- GDP-Man biosynthesis, Fru-6P => GDP-Man (M01000)
